Cell Envelope Biosynthesis in Paenibacillus harenae DSM 16969
Subsystem of EMBL GEMs Paenibacillus harenae DSM 16969, a genome-scale metabolic model of Paenibacillus harenae DSM 16969. It holds 112 reactions and 53 genes.
The model file names no subsystems; reactions are grouped by the subsystem or pathway that their identifiers have in BiGG, VMH, KEGG or MetaCyc, so a group may be only a fragment of its pathway.

1. 3-oxoacyl-[acyl-carrier-protein] reductase (n-C4:0), EC 1.1.1.100
   Acetoacetyl-ACP + H+ + NADPH ⇌ (3R)-3-Hydroxyacyl-[acyl-carrier protein] + NADP+  (cytosol)
   Genes: WP_028609037.1 or WP_028609944.1 or WP_028609954.1 or WP_028610971.1 or WP_029192375.1 or WP_084134558.1

2. 3-hydroxyacyl-[acyl-carrier-protein] dehydratase (n-C4:0), EC 4.2.1.58
   (3R)-3-Hydroxyacyl-[acyl-carrier protein] → But-2-enoyl-[acyl-carrier protein] + H2O  (cytosol)

3. Enoyl-[acyl-carrier-protein] reductase (NADPH) (n-C4:0), EC 2.3.1.86
   But-2-enoyl-[acyl-carrier protein] + H+ + NADPH → Butyryl-ACP (n-C4:0ACP) + NADP+  (cytosol)

4. 3-oxoacyl-[acyl-carrier-protein] synthase (n-C6:0), EC 2.3.1.86
   Butyryl-ACP (n-C4:0ACP) + H+ + Malonyl-[acyl-carrier protein] → 3-Oxohexanoyl-[acyl-carrier protein] + Acyl carrier protein + CO2  (cytosol)
   Genes: WP_028608755.1 or WP_028611071.1 or WP_028611075.1

5. 3-oxoacyl-[acyl-carrier-protein] reductase (n-C6:0), EC 2.3.1.86
   3-Oxohexanoyl-[acyl-carrier protein] + H+ + NADPH ⇌ (R)-3-Hydroxyhexanoyl-[acyl-carrier protein] + NADP+  (cytosol)
   Genes: WP_028609037.1 or WP_028609944.1 or WP_028609954.1 or WP_028610971.1 or WP_029192375.1 or WP_084134558.1

6. 3-hydroxyacyl-[acyl-carrier-protein] dehydratase (n-C6:0), EC 4.2.1.59
   (R)-3-Hydroxyhexanoyl-[acyl-carrier protein] → H2O + Trans-Hex-2-enoyl-[acyl-carrier protein]  (cytosol)

7. Enoyl-[acyl-carrier-protein] reductase (NADH) (n-C6:0), EC 2.3.1.-
   H+ + NADH + Trans-Hex-2-enoyl-[acyl-carrier protein] → Hexanoyl-ACP (n-C6:0ACP) + NAD+  (cytosol)

8. 3-oxoacyl-[acyl-carrier-protein] synthase (n-C8:0), EC 2.3.1.86
   H+ + Hexanoyl-ACP (n-C6:0ACP) + Malonyl-[acyl-carrier protein] → 3-Oxooctanoyl-[acyl-carrier protein] + Acyl carrier protein + CO2  (cytosol)
   Genes: WP_028608755.1 or WP_028611071.1 or WP_028611075.1

9. 3-oxoacyl-[acyl-carrier-protein] reductase (n-C8:0), EC 2.3.1.86
   3-Oxooctanoyl-[acyl-carrier protein] + H+ + NADPH ⇌ (R)-3-Hydroxyoctanoyl-[acyl-carrier protein] + NADP+  (cytosol)
   Genes: WP_028609037.1 or WP_028609944.1 or WP_028609954.1 or WP_028610971.1 or WP_029192375.1 or WP_084134558.1

10. Acyl-[acyl-carrier-protein] synthetase (n-C14:0), EC 6.2.1.20
   Acyl carrier protein + ATP + Tetradecanoate (n-C14:0) → AMP + Myristoyl-ACP (n-C14:0ACP) + Diphosphate  (cytosol)

11. 3-oxoacyl-[acyl-carrier-protein] synthase (n-C16:0), EC 2.3.1.86
   H+ + Malonyl-[acyl-carrier protein] + Myristoyl-ACP (n-C14:0ACP) → 3-Oxohexadecanoyl-[acyl-carrier protein] + Acyl carrier protein + CO2  (cytosol)
   Genes: WP_028608755.1 or WP_028611071.1 or WP_028611075.1

12. 3-oxoacyl-[acyl-carrier-protein] reductase (n-C16:0), EC 2.3.1.86
   3-Oxohexadecanoyl-[acyl-carrier protein] + H+ + NADPH ⇌ R-3-hydroxypalmitoyl-[acyl-carrier protein] + NADP+  (cytosol)
   Genes: WP_028609037.1 or WP_028609944.1 or WP_028609954.1 or WP_028610971.1 or WP_029192375.1 or WP_084134558.1

13. 3-hydroxyacyl-[acyl-carrier-protein] dehydratase (n-C16:0), EC 4.2.1.59
   R-3-hydroxypalmitoyl-[acyl-carrier protein] → H2O + Trans-Hexadec-2-enoyl-[acyl-carrier protein]  (cytosol)

14. Enoyl-[acyl-carrier-protein] reductase (NADPH) (n-C16:0), EC 1.3.1.10
   H+ + NADPH + Trans-Hexadec-2-enoyl-[acyl-carrier protein] → NADP+ + Palmitoyl-ACP (n-C16:0ACP)  (cytosol)

15. 3-oxoacyl-[acyl-carrier-protein] synthase (n-C18:0), EC 2.3.1.41
   H+ + Malonyl-[acyl-carrier protein] + Palmitoyl-ACP (n-C16:0ACP) → 3-Oxooctadecanoyl-[acyl-carrier protein] + Acyl carrier protein + CO2  (cytosol)
   Genes: WP_028608755.1 or WP_028611071.1 or WP_028611075.1

16. 3-oxoacyl-[acyl-carrier-protein] reductase (n-C18:0), EC 1.1.1.100
   3-Oxooctadecanoyl-[acyl-carrier protein] + H+ + NADPH ⇌ (R)-3-Hydroxyoctadecanoyl-[acyl-carrier protein] + NADP+  (cytosol)
   Genes: WP_028609037.1 or WP_028609944.1 or WP_028609954.1 or WP_028610971.1 or WP_029192375.1 or WP_084134558.1

17. 3-hydroxyacyl-[acyl-carrier-protein] dehydratase (n-C18:0), EC 4.2.1.61
   (R)-3-Hydroxyoctadecanoyl-[acyl-carrier protein] → H2O + Trans-octadec-2-enoyl-[acyl-carrier protein]  (cytosol)

18. Enoyl-[acyl-carrier-protein] reductase (NADH) (n-C18:0), EC 1.3.1.9
   H+ + NADH + Trans-octadec-2-enoyl-[acyl-carrier protein] → NAD+ + Octadecanoyl-ACP (n-C18:0ACP)  (cytosol)

19. Acyl-[acyl-carrier-protein] synthetase  (n-C16:0), EC 6.2.1.20
   Acyl carrier protein + ATP + Hexadecanoate (n-C16:0) → AMP + Palmitoyl-ACP (n-C16:0ACP) + Diphosphate  (cytosol)

20. Acyl-[acyl-carrier-protein] synthetase  (n-C16:1)
   Acyl carrier protein + ATP + Hexadecenoate (n-C16:1) → AMP + Cis-hexadec-9-enoyl-[acyl-carrier protein] (n-C16:1) + Diphosphate  (cytosol)

21. 3-oxoacyl-[acyl-carrier-protein] synthase (n-C18:1), EC 2.3.1.179
   H+ + Cis-hexadec-9-enoyl-[acyl-carrier protein] (n-C16:1) + Malonyl-[acyl-carrier protein] → 3-oxo-cis-vacc-11-enoyl-[acyl-carrier protein] + Acyl carrier protein + CO2  (cytosol)
   Genes: WP_028608755.1 or WP_028611071.1 or WP_028611075.1

22. 3-oxoacyl-[acyl-carrier-protein] reductase (n-C18:1), EC 1.1.1.100
   3-oxo-cis-vacc-11-enoyl-[acyl-carrier protein] + H+ + NADPH → (R)-3-hydroxy-cis-vacc-11-enoyl-[acyl-carrier protein] + NADP+  (cytosol)
   Genes: WP_028609037.1 or WP_028609944.1 or WP_028609954.1 or WP_028610971.1 or WP_029192375.1 or WP_084134558.1

23. 3-hydroxyacyl-[acyl-carrier-protein] dehydratase (n-C18:1), EC 4.2.1.61
   (R)-3-hydroxy-cis-vacc-11-enoyl-[acyl-carrier protein] → H2O + Trans-3-cis-11-vacceoyl-[acyl-carrier protein]  (cytosol)

24. Enoyl-[acyl-carrier-protein] reductase (NADH) (n-C18:1), EC 1.3.1.9
   H+ + NADH + Trans-3-cis-11-vacceoyl-[acyl-carrier protein] → NAD+ + Cis-octadec-11-enoyl-[acyl-carrier protein] (n-C18:1)  (cytosol)

25. Enoyl-[acyl-carrier-protein] reductase (NADPH) (n-C18:1), EC 1.3.1.10
   H+ + NADPH + Trans-3-cis-11-vacceoyl-[acyl-carrier protein] → NADP+ + Cis-octadec-11-enoyl-[acyl-carrier protein] (n-C18:1)  (cytosol)

26. Acyl-[acyl-carrier-protein] synthetase  (n-C18:0), EC 6.2.1.20
   Acyl carrier protein + ATP + Octadecanoate (n-C18:0) → AMP + Octadecanoyl-ACP (n-C18:0ACP) + Diphosphate  (cytosol)

27. Acyl-[acyl-carrier-protein] synthetase  (n-C12:0), EC 6.2.1.
   Acyl carrier protein + ATP + Dodecanoate (n-C12:0) → AMP + Dodecanoyl-ACP (n-C12:0ACP) + Diphosphate  (cytosol)

28. 3-oxoacyl-[acyl-carrier-protein] synthase (n-C14:0), EC 2.3.1.86
   Dodecanoyl-ACP (n-C12:0ACP) + H+ + Malonyl-[acyl-carrier protein] → 3-Oxotetradecanoyl-[acyl-carrier protein] + Acyl carrier protein + CO2  (cytosol)
   Genes: WP_028608755.1 or WP_028611071.1 or WP_028611075.1

29. 3-oxoacyl-[acyl-carrier-protein] reductase (n-C14:0), EC 2.3.1.86
   3-Oxotetradecanoyl-[acyl-carrier protein] + H+ + NADPH ⇌ (R)-3-Hydroxytetradecanoyl-[acyl-carrier protein] + NADP+  (cytosol)
   Genes: WP_028609037.1 or WP_028609944.1 or WP_028609954.1 or WP_028610971.1 or WP_029192375.1 or WP_084134558.1

30. 3-hydroxyacyl-[acyl-carrier-protein] dehydratase (n-C14:0), EC 4.2.1.59
   (R)-3-Hydroxytetradecanoyl-[acyl-carrier protein] → H2O + Trans-Tetradec-2-enoyl-[acyl-carrier protein]  (cytosol)

31. Enoyl-[acyl-carrier-protein] reductase (NADPH) (n-C14:0), EC 2.3.1.86
   H+ + NADPH + Trans-Tetradec-2-enoyl-[acyl-carrier protein] → Myristoyl-ACP (n-C14:0ACP) + NADP+  (cytosol)

32. Acyl-[acyl-carrier-protein] synthetase  (n-C8:0), EC 6.2.1.
   Acyl carrier protein + ATP + Octanoate (n-C8:0) → AMP + Octanoyl-ACP (n-C8:0ACP) + Diphosphate  (cytosol)

33. 3-oxoacyl-[acyl-carrier-protein] synthase (n-C10:0), EC 2.3.1.86
   H+ + Malonyl-[acyl-carrier protein] + Octanoyl-ACP (n-C8:0ACP) → 3-Oxodecanoyl-[acyl-carrier protein] + Acyl carrier protein + CO2  (cytosol)
   Genes: WP_028608755.1 or WP_028611071.1 or WP_028611075.1

34. 3-oxoacyl-[acyl-carrier-protein] reductase (n-C10:0), EC 2.3.1.86
   3-Oxodecanoyl-[acyl-carrier protein] + H+ + NADPH ⇌ (R)-3-Hydroxydecanoyl-[acyl-carrier protein] + NADP+  (cytosol)
   Genes: WP_028609037.1 or WP_028609944.1 or WP_028609954.1 or WP_028610971.1 or WP_029192375.1 or WP_084134558.1

35. 3-hydroxyacyl-[acyl-carrier-protein] dehydratase (n-C10:0), EC 4.2.1.59
   (R)-3-Hydroxydecanoyl-[acyl-carrier protein] → H2O + Trans-Dec-2-enoyl-[acyl-carrier protein]  (cytosol)

36. Trans-2-decenoyl-ACP isomerase
   Trans-Dec-2-enoyl-[acyl-carrier protein] ⇌ Cis-dec-3-enoyl-[acyl-carrier protein] (n-C10:1)  (cytosol)

37. 3-oxoacyl-[acyl-carrier-protein] synthase (n-C12:1), EC 2.3.1.41
   Cis-dec-3-enoyl-[acyl-carrier protein] (n-C10:1) + H+ + Malonyl-[acyl-carrier protein] → 3-oxo-cis-dodec-5-enoyl-[acyl-carrier protein] + Acyl carrier protein + CO2  (cytosol)
   Genes: WP_028608755.1 or WP_028611071.1 or WP_028611075.1

38. 3-oxoacyl-[acyl-carrier-protein] reductase (n-C12:1), EC 1.1.1.100
   3-oxo-cis-dodec-5-enoyl-[acyl-carrier protein] + H+ + NADPH → (R)-3-hydroxy-cis-dodec-5-enoyl-[acyl-carrier protein] + NADP+  (cytosol)
   Genes: WP_028609037.1 or WP_028609944.1 or WP_028609954.1 or WP_028610971.1 or WP_029192375.1 or WP_084134558.1

39. 3-hydroxyacyl-[acyl-carrier-protein] dehydratase (n-C12:1), EC 4.2.1.61
   (R)-3-hydroxy-cis-dodec-5-enoyl-[acyl-carrier protein] → H2O + Trans-3-cis-5-dodecenoyl-[acyl-carrier protein]  (cytosol)

40. Enoyl-[acyl-carrier-protein] reductase (NADPH) (n-C12:1), EC 1.3.1.10
   H+ + NADPH + Trans-3-cis-5-dodecenoyl-[acyl-carrier protein] → Cis-dodec-5-enoyl-[acyl-carrier protein] (n-C12:1) + NADP+  (cytosol)

41. 3-oxoacyl-[acyl-carrier-protein] synthase (n-C14:1), EC 2.3.1.41
   Cis-dodec-5-enoyl-[acyl-carrier protein] (n-C12:1) + H+ + Malonyl-[acyl-carrier protein] → 3-oxo-cis-myristol-7-eoyl-[acyl-carrier protein] + Acyl carrier protein + CO2  (cytosol)
   Genes: WP_028608755.1 or WP_028611071.1 or WP_028611075.1

42. 3-oxoacyl-[acyl-carrier-protein] reductase (n-C14:1), EC 1.1.1.100
   3-oxo-cis-myristol-7-eoyl-[acyl-carrier protein] + H+ + NADPH → (R)-3-hydroxy-cis-myristol-7-eoyl-[acyl-carrier protein] + NADP+  (cytosol)
   Genes: WP_028609037.1 or WP_028609944.1 or WP_028609954.1 or WP_028610971.1 or WP_029192375.1 or WP_084134558.1

43. 3-hydroxyacyl-[acyl-carrier-protein] dehydratase (n-C14:1), EC 4.2.1.61
   (R)-3-hydroxy-cis-myristol-7-eoyl-[acyl-carrier protein] → H2O + Trans-3-cis-7-myristoleoyl-[acyl-carrier protein]  (cytosol)

44. Enoyl-[acyl-carrier-protein] reductase (NADPH) (n-C14:1), EC 1.3.1.10
   H+ + NADPH + Trans-3-cis-7-myristoleoyl-[acyl-carrier protein] → NADP+ + Cis-tetradec-7-enoyl-[acyl-carrier protein] (n-C14:1)  (cytosol)

45. 3-oxoacyl-[acyl-carrier-protein] synthase (n-C16:1), EC 2.3.1.41
   H+ + Malonyl-[acyl-carrier protein] + Cis-tetradec-7-enoyl-[acyl-carrier protein] (n-C14:1) → 3-oxo-cis-palm-9-eoyl-[acyl-carrier protein] + Acyl carrier protein + CO2  (cytosol)
   Genes: WP_028608755.1 or WP_028611071.1 or WP_028611075.1

46. 3-oxoacyl-[acyl-carrier-protein] reductase (n-C16:1), EC 1.1.1.100
   3-oxo-cis-palm-9-eoyl-[acyl-carrier protein] + H+ + NADPH → (R)-3-hydroxy-cis-palm-9-eoyl-[acyl-carrier protein] + NADP+  (cytosol)
   Genes: WP_028609037.1 or WP_028609944.1 or WP_028609954.1 or WP_028610971.1 or WP_029192375.1 or WP_084134558.1

47. 3-hydroxyacyl-[acyl-carrier-protein] dehydratase (n-C16:1), EC 4.2.1.61
   (R)-3-hydroxy-cis-palm-9-eoyl-[acyl-carrier protein] → H2O + Trans-3-cis-9-palmitoleoyl-[acyl-carrier protein]  (cytosol)

48. Enoyl-[acyl-carrier-protein] reductase (NADH) (n-C16:1), EC 1.3.1.9
   H+ + NADH + Trans-3-cis-9-palmitoleoyl-[acyl-carrier protein] → Cis-hexadec-9-enoyl-[acyl-carrier protein] (n-C16:1) + NAD+  (cytosol)

49. 3-oxoacyl-[acyl-carrier-protein] synthase (n-C12:0), EC 2.3.1.86
   Decanoyl-ACP (n-C10:0ACP) + H+ + Malonyl-[acyl-carrier protein] → 3-Oxododecanoyl-[acyl-carrier protein] + Acyl carrier protein + CO2  (cytosol)
   Genes: WP_028608755.1 or WP_028611071.1 or WP_028611075.1

50. 3-oxoacyl-[acyl-carrier-protein] reductase (n-C12:0), EC 2.3.1.86
   3-Oxododecanoyl-[acyl-carrier protein] + H+ + NADPH ⇌ (R)-3-Hydroxydodecanoyl-[acyl-carrier protein] + NADP+  (cytosol)
   Genes: WP_028609037.1 or WP_028609944.1 or WP_028609954.1 or WP_028610971.1 or WP_029192375.1 or WP_084134558.1

51. 3-hydroxyacyl-[acyl-carrier-protein] dehydratase (n-C12:0), EC 4.2.1.59
   (R)-3-Hydroxydodecanoyl-[acyl-carrier protein] → H2O + Trans-Dodec-2-enoyl-[acyl-carrier protein]  (cytosol)

52. Enoyl-[acyl-carrier-protein] reductase (NADPH) (n-C12:0), EC 2.3.1.86
   H+ + NADPH + Trans-Dodec-2-enoyl-[acyl-carrier protein] → Dodecanoyl-ACP (n-C12:0ACP) + NADP+  (cytosol)

53. D-alanine-D-alanine ligase (reversible), EC 6.3.2.4
   2 D-Alanine + ATP ⇌ ADP + D-Alanyl-D-alanine + H+ + Phosphate  (cytosol)
   Genes: WP_028610753.1 or WP_028612441.1

54. UDP-N-acetylmuramoyl-L-alanyl-D-glutamyl-meso-2,6-diaminopimeloyl-D-alanyl-D-alanine synthetase, EC 6.3.2.10
   D-Alanyl-D-alanine + ATP + UDP-N-acetylmuramoyl-L-alanyl-D-gamma-glutamyl-meso-2,6-diaminopimelate → ADP + H+ + Phosphate + UDP-N-acetylmuramoyl-L-alanyl-D-glutamyl-meso-2,6-diaminopimeloyl-D-alanyl-D-alanine  (cytosol)
   Genes: WP_028611227.1 or WP_084134407.1

55. Phospho-N-acetylmuramoyl-pentapeptide-transferase (meso-2,6-diaminopimelate), EC 2.7.8.13
   Undecaprenyl phosphate + UDP-N-acetylmuramoyl-L-alanyl-D-glutamyl-meso-2,6-diaminopimeloyl-D-alanyl-D-alanine → Undecaprenyl-diphospho-N-acetylmuramoyl-L-alanyl-D-glutamyl-meso-2,6-diaminopimeloyl-D-alanyl-D-alanine + UMP  (cytosol)
   Genes: WP_028611226.1

56. UDP-N-acetylglucosamine-N-acetylmuramyl-(pentapeptide)pyrophosphoryl-undecaprenol N-acetylglucosamine transferase, EC 2.4.1.227
   UDP-N-acetyl-D-glucosamine + Undecaprenyl-diphospho-N-acetylmuramoyl-L-alanyl-D-glutamyl-meso-2,6-diaminopimeloyl-D-alanyl-D-alanine → H+ + Undecaprenyl-diphospho-N-acetylmuramoyl-(N-acetylglucosamine)-L-ala-D-glu-meso-2,6-diaminopimeloyl-D-ala-D-ala + UDP  (cytosol)
   Genes: WP_028612209.1 or WP_084134588.1

57. PBP substrate translocator
   Undecaprenyl-diphospho-N-acetylmuramoyl-(N-acetylglucosamine)-L-ala-D-glu-meso-2,6-diaminopimeloyl-D-ala-D-ala [cytosol] ⇌ Undecaprenyl-diphospho-N-acetylmuramoyl-(N-acetylglucosamine)-L-ala-D-glu-meso-2,6-diaminopimeloyl-D-ala-D-ala [extracellular space]

58. Murein polymerizing transglycosylase 2 (three linked units)
   Two linked disacharide pentapeptide murein units (uncrosslinked, middle of chain) + Undecaprenyl-diphospho-N-acetylmuramoyl-(N-acetylglucosamine)-L-ala-D-glu-meso-2,6-diaminopimeloyl-D-ala-D-ala → H+ + Three linked disacharide pentapeptide murein units (uncrosslinked, middle of chain) + Undecaprenyl diphosphate  (extracellular space)
   Genes: WP_036719641.1

59. Murein crosslinking transpeptidase 1A:(A2pm->D-ala) (periplasm)
   Three linked disacharide pentapeptide murein units (uncrosslinked, middle of chain) → 2 D-Alanine + Three disacharide linked murein units (pentapeptide crosslinked tetrapeptide (A2pm->D-ala) tetrapeptide corsslinked tetrapeptide (A2pm->D-ala)) (middle of chain)  (extracellular space)
   Genes: WP_036719641.1

60. Murein D,D-carboxypeptidase (murein5px4px4p) (periplasm), EC 3.4.16.4
   H2O + Three disacharide linked murein units (pentapeptide crosslinked tetrapeptide (A2pm->D-ala) tetrapeptide corsslinked tetrapeptide (A2pm->D-ala)) (middle of chain) → D-Alanine + Three disacharide linked murein units (tetrapeptide crosslinked tetrapeptide (A2pm->D-ala) & tetrapeptide corsslinked tetrapeptide (A2pm->D-ala)) (middle of chain)  (extracellular space)
   Genes: WP_028610473.1

61. Murein polymerizing transglycosylase
   2 Undecaprenyl-diphospho-N-acetylmuramoyl-(N-acetylglucosamine)-L-ala-D-glu-meso-2,6-diaminopimeloyl-D-ala-D-ala → 2 H+ + Two linked disacharide pentapeptide murein units (uncrosslinked, middle of chain) + 2 Undecaprenyl diphosphate  (extracellular space)
   Genes: WP_036719641.1

62. Murein crosslinking transpeptidase 1A:(A2pm->D-ala) (periplasm)
   Two linked disacharide pentapeptide murein units (uncrosslinked, middle of chain) → D-Alanine + Two disacharide linked murein units, pentapeptide crosslinked tetrapeptide (A2pm->D-ala) (middle of chain)  (extracellular space)
   Genes: WP_036719641.1

63. Murein D,D-carboxypeptidase (murein5px4p) (periplasm), EC 3.4.16.4
   H2O + Two disacharide linked murein units, pentapeptide crosslinked tetrapeptide (A2pm->D-ala) (middle of chain) → D-Alanine + Two disacharide linked murein units, tetrapeptide corsslinked tetrapeptide (A2pm->D-ala) (middle of chain)  (extracellular space)
   Genes: WP_028610473.1

64. Murein crosslinking transpeptidase 1B:(A2pm->A2pm) (periplasm)
   Two linked disacharide pentapeptide murein units (uncrosslinked, middle of chain) → D-Alanyl-D-alanine + Two disacharide linked murein units, pentapeptide corsslinked tripeptide (A2pm->A2pm) (middle of chain)  (extracellular space)
   Genes: WP_036719641.1

65. Murein D,D-carboxypeptidase (murein5p5p) (periplasm), EC 3.4.16.4
   H2O + Two linked disacharide pentapeptide murein units (uncrosslinked, middle of chain) → D-Alanine + Two linked disacharide pentapeptide and tetrapeptide murein units (uncrosslinked, middle of chain)  (extracellular space)
   Genes: WP_028610473.1

66. Murein D,D-carboxypeptidase (murein5p4p) (periplasm), EC 3.4.16.4
   H2O + Two linked disacharide pentapeptide and tetrapeptide murein units (uncrosslinked, middle of chain) → D-Alanine + Two linked disacharide tetrapeptide murein units (uncrosslinked, middle of chain)  (extracellular space)
   Genes: WP_028610473.1

67. Fatty-acid-CoA thioesterase (octanoate)
   H2O + Octanoyl-CoA (n-C8:0CoA) → CoA + H+ + Octanoate (n-C8:0)  (cytosol)

68. Fatty-acid-CoA ligase (dodecanoate transport via vectoral Co-A coupling)
   ATP [cytosol] + CoA [cytosol] + Dodecanoate (n-C12:0) [periplasm] + H+ [periplasm] → AMP [cytosol] + Dodecanoyl-CoA (n-C12:0CoA) [cytosol] + H+ [cytosol] + Diphosphate [cytosol]
   Genes: WP_028609953.1 or WP_028611743.1

69. Fatty-acid-CoA thioesterase (dodecanoate), EC 3.1.2.2
   Dodecanoyl-CoA (n-C12:0CoA) + H2O → CoA + Dodecanoate (n-C12:0) + H+  (cytosol)

70. Fatty-acid-CoA ligase (tetradecanoate transport via vectoral Co-A coupling)
   ATP [cytosol] + CoA [cytosol] + H+ [periplasm] + Tetradecanoate (n-C14:0) [periplasm] → AMP [cytosol] + H+ [cytosol] + Diphosphate [cytosol] + Tetradecanoyl-CoA (n-C14:0CoA) [cytosol]
   Genes: WP_028609953.1 or WP_028611743.1

71. Fatty-acid-CoA thioesterase (tetradecanoate), EC 3.1.2.2
   H2O + Tetradecanoyl-CoA (n-C14:0CoA) → CoA + H+ + Tetradecanoate (n-C14:0)  (cytosol)
   Genes: WP_084134593.1

72. Fatty-acid-CoA ligase (tetradecenoate transport via vectoral Co-A coupling)
   ATP [cytosol] + CoA [cytosol] + H+ [periplasm] + Tetradecenoate (n-C14:1) [periplasm] → AMP [cytosol] + H+ [cytosol] + Diphosphate [cytosol] + Tetradecenoyl-CoA (n-C14:1CoA) [cytosol]
   Genes: WP_028609953.1 or WP_028611743.1

73. Fatty-acid-CoA thioesterase (tetradecenoate)
   H2O + Tetradecenoyl-CoA (n-C14:1CoA) → CoA + H+ + Tetradecenoate (n-C14:1)  (cytosol)

74. Fatty-acid-CoA ligase (hexadecanoate transport via vectoral Co-A coupling)
   ATP [cytosol] + CoA [cytosol] + H+ [periplasm] + Hexadecanoate (n-C16:0) [periplasm] → AMP [cytosol] + H+ [cytosol] + Palmitoyl-CoA (n-C16:0CoA) [cytosol] + Diphosphate [cytosol]
   Genes: WP_028609953.1 or WP_028611743.1

75. Fatty-acid-CoA thioesterase (hexadecanoate), EC 3.1.2.22
   H2O + Palmitoyl-CoA (n-C16:0CoA) → CoA + H+ + Hexadecanoate (n-C16:0)  (cytosol)
   Genes: WP_084134593.1

76. Fatty-acid-CoA ligase (hexadecenoate transport via vectoral Co-A coupling)
   ATP [cytosol] + CoA [cytosol] + H+ [periplasm] + Hexadecenoate (n-C16:1) [periplasm] → AMP [cytosol] + H+ [cytosol] + Hexadecenoyl-CoA (n-C16:1CoA) [cytosol] + Diphosphate [cytosol]
   Genes: WP_028609953.1 or WP_028611743.1

77. Fatty-acid-CoA thioesterase (hexadecenoate)
   H2O + Hexadecenoyl-CoA (n-C16:1CoA) → CoA + H+ + Hexadecenoate (n-C16:1)  (cytosol)
   Genes: WP_084134593.1

78. Fatty-acid-CoA ligase (octadecanoate transport via vectoral Co-A coupling)
   ATP [cytosol] + CoA [cytosol] + H+ [periplasm] + Octadecanoate (n-C18:0) [periplasm] → AMP [cytosol] + H+ [cytosol] + Diphosphate [cytosol] + Stearoyl-CoA (n-C18:0CoA) [cytosol]
   Genes: WP_028609953.1 or WP_028611743.1

79. Fatty-acid-CoA thioesterase (octadecanoate), EC 3.1.2.2
   H2O + Stearoyl-CoA (n-C18:0CoA) → CoA + H+ + Octadecanoate (n-C18:0)  (cytosol)

80. Fatty-acid-CoA ligase (octadecenoate transport via vectoral Co-A coupling)
   ATP [cytosol] + CoA [cytosol] + H+ [periplasm] + Octadecenoate (n-C18:1) [periplasm] → AMP [cytosol] + H+ [cytosol] + Octadecenoyl-CoA (n-C18:1CoA) [cytosol] + Diphosphate [cytosol]
   Genes: WP_028609953.1 or WP_028611743.1

81. Fatty-acid-CoA thioesterase (octadecenoate)
   H2O + Octadecenoyl-CoA (n-C18:1CoA) → CoA + H+ + Octadecenoate (n-C18:1)  (cytosol)

82. Fatty-acid-CoA ligase (hexanoate transport via vectoral Co-A coupling)
   ATP [cytosol] + CoA [cytosol] + H+ [periplasm] + Hexanoate (n-C6:0) [periplasm] → AMP [cytosol] + H+ [cytosol] + Hexanoyl-CoA (n-C6:0CoA) [cytosol] + Diphosphate [cytosol]
   Genes: WP_028609953.1 or WP_028611743.1

83. Fatty-acid-CoA thioesterase (hexanoate)
   H2O + Hexanoyl-CoA (n-C6:0CoA) → CoA + H+ + Hexanoate (n-C6:0)  (cytosol)

84. Glucosamine-1-phosphate N-acetyltransferase, EC 2.3.1.157
   Acetyl-CoA + D-Glucosamine 1-phosphate → N-Acetyl-D-glucosamine 1-phosphate + CoA + H+  (cytosol)
   Genes: WP_028609567.1

85. UDP-N-acetylglucosamine diphosphorylase, EC 2.7.7.23
   N-Acetyl-D-glucosamine 1-phosphate + H+ + UTP → Diphosphate + UDP-N-acetyl-D-glucosamine  (cytosol)
   Genes: WP_028609567.1

86. UDP-N-acetylglucosamine 1-carboxyvinyltransferase, EC 2.5.1.7
   Phosphoenolpyruvate + UDP-N-acetyl-D-glucosamine → Phosphate + UDP-N-acetyl-3-O-(1-carboxyvinyl)-D-glucosamine  (cytosol)
   Genes: WP_028608279.1 or WP_028608891.1 or WP_028609472.1 or WP_028611222.1

87. UDP-N-acetylenolpyruvoylglucosamine reductase, EC 1.3.1.98
   H+ + NADPH + UDP-N-acetyl-3-O-(1-carboxyvinyl)-D-glucosamine → NADP+ + UDP-N-acetylmuramate  (cytosol)
   Genes: WP_028611223.1

88. UDP-N-acetylmuramoyl-L-alanine synthetase, EC 6.3.2.8
   L-Alanine + ATP + UDP-N-acetylmuramate → ADP + H+ + Phosphate + UDP-N-acetylmuramoyl-L-alanine  (cytosol)
   Genes: WP_028611831.1

89. UDP-N-acetylmuramoyl-L-alanyl-D-glutamate synthetase, EC 6.3.2.9
   ATP + D-Glutamate + UDP-N-acetylmuramoyl-L-alanine → ADP + H+ + Phosphate + UDP-N-acetylmuramoyl-L-alanyl-D-glutamate  (cytosol)
   Genes: WP_028611225.1

90. UDP-N-acetylmuramoyl-L-alanyl-D-glutamyl-meso-2,6-diaminopimelate synthetase, EC 6.3.2.13
   Meso-2,6-Diaminoheptanedioate + ATP + UDP-N-acetylmuramoyl-L-alanyl-D-glutamate → ADP + H+ + Phosphate + UDP-N-acetylmuramoyl-L-alanyl-D-gamma-glutamyl-meso-2,6-diaminopimelate  (cytosol)
   Genes: WP_028609527.1 or WP_028611228.1

91. Alpha-D-glucose cytidylyltransferase, EC 2.7.7.33
   CTP + D-Glucose 1-phosphate + H+ ⇌ Diphosphate + CDP-glucose  (cytosol)

92. CDP glucose 4 6 dehydratase, EC 4.2.1.45
   CDP-glucose → H2O + CDP-4-dehydro-6-deoxy-D-glucose  (cytosol)

93. CDP 4 dehydro 6 deoxyglucose reductase
   H+ + NADH + CDP-4-dehydro-6-deoxy-D-glucose → H2O + NAD+ + CDP-4-dehydro-3-6-dideoxy-D-glucose  (cytosol)

94. CDP abequose synthase
   H+ + NADH + CDP-4-dehydro-3-6-dideoxy-D-glucose → NAD+ + CDP-abequose  (cytosol)

95. Abequosyl transferase
   CDP-abequose + Undecaprenyl diphosphate galactose-rhamnose-mannose → CDP + H+ + Undecaprenyl diphosphate galactose-rhamnose-mannose-abequose  (cytosol)

96. O-antigen Acetyl-Transferase
   Acetyl-CoA + Undecaprenyl diphosphate galactose-rhamnose-mannose-abequose → CoA + Undecaprenyl diphosphate galactose-rhamnose-mannose-abequose-acetyl  (cytosol)

97. Glucose-1-phosphate thymidylyltransferase, EC 2.7.7.24
   DTTP + D-Glucose 1-phosphate + H+ → DTDPglucose + Diphosphate  (cytosol)
   Genes: WP_029192303.1

98. DTDPglucose 4,6-dehydratase, EC 4.2.1.46
   DTDPglucose → DTDP-4-dehydro-6-deoxy-D-glucose + H2O  (cytosol)
   Genes: WP_028612036.1 or WP_028612611.1 or WP_029192301.1

99. DTDP-4-dehydrorhamnose 3,5-epimerase, EC 5.1.3.13
   DTDP-4-dehydro-6-deoxy-D-glucose → DTDP-4-dehydro-6-deoxy-L-mannose  (cytosol)
   Genes: WP_029192302.1

100. DTDP-4-dehydrorhamnose reductase, EC 1.1.1.133
   DTDP-4-dehydro-6-deoxy-L-mannose + H+ + NADPH → DTDP-L-rhamnose + NADP+  (cytosol)
   Genes: WP_029192300.1

101. Rhamnosyl transferase
   DTDP-L-rhamnose + Undecaprenyl diphosphate galactose → DTDP + H+ + Undecaprenyl diphosphate galactose-rhamnose  (cytosol)

102. Mannosyl transferase
   GDP-D-mannose + Undecaprenyl diphosphate galactose-rhamnose → GDP + H+ + Undecaprenyl diphosphate galactose-rhamnose-mannose  (cytosol)

103. UTP-glucose-1-phosphate uridylyltransferase (irreversible), EC 2.7.7.9
   D-Glucose 1-phosphate + H+ + UTP → Diphosphate + UDPglucose  (cytosol)
   Genes: WP_028611945.1 or WP_028612459.1 or WP_029192462.1

104. UDPglucose 6-dehydrogenase, EC 1.1.1.22
   H2O + 2 NAD+ + UDPglucose → 3 H+ + 2 NADH + UDP-D-glucuronate  (cytosol)
   Genes: WP_029192452.1 or WP_084134488.1

105. Glutamine-fructose-6-phosphate transaminase, EC 2.6.1.16
   D-Fructose 6-phosphate + L-Glutamine → D-Glucosamine 6-phosphate + L-Glutamate  (cytosol)
   Genes: WP_028609718.1

106. Phosphoglucosamine mutase, EC 5.4.2.10
   D-Glucosamine 1-phosphate ⇌ D-Glucosamine 6-phosphate  (cytosol)
   Genes: WP_028609717.1

107. Glutamate racemase, EC 5.1.1.3
   D-Glutamate ⇌ L-Glutamate  (cytosol)
   Genes: WP_028610283.1 or WP_028612524.1

108. Mannose-1-phosphate guanylyltransferase (GDP), EC 2.7.7.22
   GDP + H+ + D-Mannose 1-phosphate → GDP-D-mannose + Phosphate  (cytosol)
   Genes: WP_028612314.1 or WP_029192453.1

109. Murein D,D-carboxypeptidase (murein5p3p) (periplasm), EC 3.4.16.4
   H2O + Two linked disacharide pentapeptide and tripeptide murein units (uncrosslinked, middle of chain) → D-Alanine + Two linked disacharide tetrapeptide and tripeptide murein units (uncrosslinked, middle of chain)  (extracellular space)
   Genes: WP_028610473.1

110. Myo-inositol 1-phosphatase, EC 3.1.3.25
   H2O + 1D-myo-Inositol 1-phosphate → Myo-Inositol + Phosphate  (cytosol)
   Genes: WP_028610890.1 or WP_084134704.1

111. Undecaprenyl-diphosphatase
   H2O + Undecaprenyl diphosphate → H+ + Phosphate + Undecaprenyl phosphate  (cytosol)
   Genes: WP_028610738.1 or WP_028612091.1 or WP_028612181.1

112. Undecaprenol-phosphate galactosephosphotransferase
   2 H+ + Undecaprenyl phosphate + UDPgalactose → UMP + Undecaprenyl diphosphate galactose  (cytosol)

Genes: WP_028609037.1, WP_028609944.1, WP_028609954.1, WP_028610971.1, WP_029192375.1, WP_084134558.1, WP_028608755.1, WP_028611071.1, WP_028611075.1, WP_028610753.1, WP_028612441.1, WP_084134593.1, WP_028609953.1, WP_028611743.1, WP_028609567.1, WP_029192303.1, WP_028611945.1, WP_028612459.1, WP_029192462.1, WP_028609718.1, WP_028610283.1, WP_028612524.1, WP_028612314.1, WP_029192453.1, WP_036719641.1, WP_028610473.1, WP_028610890.1, WP_084134704.1, WP_028611226.1, WP_028609717.1, WP_029192302.1, WP_029192300.1, WP_028612036.1, WP_028612611.1, WP_029192301.1, WP_028609527.1, WP_028611228.1, WP_028608279.1, WP_028608891.1, WP_028609472.1, WP_028611222.1, WP_028612209.1, WP_084134588.1, WP_028611225.1, WP_028611831.1, WP_028611223.1, WP_028610738.1, WP_028612091.1, WP_028612181.1, WP_029192452.1, WP_084134488.1, WP_028611227.1, WP_084134407.1